Pathway: Inflammatory bowel disease - Crocuta crocuta (spotted hyena)
KEGG pathway ccru05321
Organism: Crocuta crocuta (spotted hyena) (Eukaryotes > Animals > Mammals > Carnivora)
Projected from a reference pathway through KEGG orthologs, so not all of it need apply to this organism.
Only part of this genome's gene assignments is listed here.
Class: Human Diseases > Immune disease

[Interactions and regulation (reference wiring, genes placed by orthology)]
- 144237253 [TLR2] activates NFKB1/RELA.
- NFKB1/RELA induces expression of TNF.
- IFNG activates IFNGR1/IFNGR2.
- IFNGR1/IFNGR2 activates STAT1.
- STAT1 induces expression of TBX21.
- TBX21 inhibits and induces expression of IL4 and IL5.
- TBX21 induces expression of IL12RB2.
- IL12RB2 activates STAT4.
- IL12RB2 indirectly induces expression of IL18RAP.
- STAT4 induces expression of IL2.
- IL18RAP indirectly activates JUN and NFKB1/RELA.
- JUN induces expression of IFNG.
- NFKB1/RELA induces expression of IFNG.
- IL18 activates IL18RAP.
- NFKB1/RELA induces expression of IL12A/IL12B.
- IL12A/IL12B activates IL12RB2 and IL12RB1.
- IL12RB1 activates STAT4.
- IL12RB1 indirectly induces expression of IL18RAP.
- TGFB1/TGFB2/TGFB3 indirectly activates SMAD2/SMAD3.
- IL6 indirectly activates STAT3.
- STAT3 induces expression of IL21.
- IL21 activates IL21R.
- IL21R activates STAT3.
- STAT3 indirectly activates IL23R.
- IL23R activates STAT3.
- STAT3 induces expression of RORC.
- RORC induces expression of IL17A/IL17F and IL22.
- FOXP3 inhibits RORC.
- IL12RB1 activates STAT3.
- IL4 activates IL4R.
- IL4R activates STAT6.
- STAT6 induces expression of IL10.
- NFATC1 induces expression of IL4.
- TGFB1/TGFB2/TGFB3 indirectly activates FOXP3.

[Genes]
- NFKB1 (144224662): nuclear factor NF-kappa-B p105 subunit [K02580]
- TNF (144228961): tumor necrosis factor superfamily, member 2 [K03156]
- NFATC1 (144222193): nuclear factor of activated T-cells, cytoplasmic 1 [K04446]
- JUN (144234782): transcription factor AP-1 [K04448]
- SMAD2 (144242736): mothers against decapentaplegic homolog 2 [K04500]
- IL1B (144239426): interleukin 1 beta [K04519]
- IFNG (144240817): interferon gamma [K04687]
- STAT3 (144244005): signal transducer and activator of transcription 3 [K04692]
- RELA (144227977): transcription factor p65 [K04735]
- IL12RB1 (144242383): interleukin 12 receptor beta-1 [K05063]
- IL12RB2 (144241709): interleukin 12 receptor beta-2 [K05064]
- IL23R (144241754): interleukin 23 receptor [K05065]
- IL4R (144228587): interleukin 4 receptor [K05071]
- IL21R (144228477): interleukin 21 receptor [K05075]
- IFNGR1 (144241410): interferon gamma receptor 1 [K05132]
- IFNGR2 (144232651): interferon gamma receptor 2 [K05133]
- IL18RAP (144219316): interleukin 18 receptor accessory protein [K05174]
- IL6 (144226285): interleukin 6 [K05405]
- IL12A (144223068): interleukin 12A [K05406]
- IL12B (144245370): interleukin 12B [K05425]
- IL5 (144235321): interleukin 5 [K05428]
- IL2 (144237225): interleukin 2 [K05429]
- IL4 (144235367): interleukin 4 [K05430]
- IL21 (144237231): interleukin 21 [K05434]
- IL13 (144235404): interleukin 13 [K05435]
- IL10 (144240713): interleukin 10 [K05443]
- IL22 (144240849): interleukin 22 [K05445]
- IL18 (144245143): interleukin 18 [K05482]
- IL17A (144222374): interleukin 17A [K05489]
- IL17F (144222384): interleukin 17F [K05494]
- RORC (144238734): RAR-related orphan receptor gamma [K08534]
- 144237253: toll-like receptor 2 [K10159]
- FOXP3 (144222481): forkhead box P3 [K10163]
- NOD2 (144220934): nucleotide-binding oligomerization domain-containing protein 2 [K10165]
- TBX21 (144243988): T-box protein 21 [K10166]
- STAT1 (144244861): signal transducer and activator of transcription 1 [K11220]
- STAT4 (144244865): signal transducer and activator of transcription 4 [K11222]
- STAT6 (144226200): signal transducer and activator of transcription 6 [K11225]
- TGFB1 (144239726): transforming growth factor beta-1 [K13375]
- TGFB2 (144227769): transforming growth factor beta-2 [K13376]
- TGFB3 (144220503): transforming growth factor beta-3 [K13377]
- SMAD3 (144217207): mothers against decapentaplegic homolog 3 [K23605]
